MapMan bin: Cell cycle organisation > mitosis and meiosis > meiotic recombination > meiotic crossover > FANCM-MHF DNA remodeling complex > component MHF1
Species: Salvia bowleyana
Database: MapMan bin assignment (PLAZA 5.0)
Identifier: 13.3.5.5.4.2
Parent bin: Cell cycle organisation > mitosis and meiosis > meiotic recombination > meiotic crossover > FANCM-MHF DNA remodeling complex

Genes assigned to this bin (1):
- SalBow1G8421
